A KEGG organism pathway
Organism: Clostridioides difficile 630 (Prokaryotes > Bacteria > Clostridia > Clostridioides)
Projected from a reference pathway through KEGG orthologs, so not all of it need apply to this organism.

## Reaction sequence 1
Step 1: L-Glutamate => N-Acetyl-L-glutamate. Acetyl-CoA + L-Glutamate <=> CoA + N-Acetyl-L-glutamate (R00259, EC 2.3.1.1). Catalysed by glutamate N-acetyltransferase / amino-acid N-acetyltransferase: argJ (CDIF630_02254).
Step 2: N-Acetyl-L-glutamate => N-Acetyl-L-glutamate 5-phosphate. ATP + N-Acetyl-L-glutamate <=> ADP + N-Acetyl-L-glutamate 5-phosphate (R02649, EC 2.7.2.8). Catalysed by acetylglutamate kinase: argB (CDIF630_02253).
Step 3: N-Acetyl-L-glutamate 5-phosphate => N-Acetyl-L-glutamate 5-semialdehyde. N-Acetyl-L-glutamate 5-semialdehyde + Orthophosphate + NADP+ <=> N-Acetyl-L-glutamate 5-phosphate + NADPH + H+ (R03443, EC 1.2.1.38). Catalysed by N-acetyl-gamma-glutamyl-phosphate reductase: argC (CDIF630_02255).
Step 4: N-Acetyl-L-glutamate 5-semialdehyde => N-Acetylornithine. N-Acetylornithine + 2-Oxoglutarate <=> N-Acetyl-L-glutamate 5-semialdehyde + L-Glutamate (R02283, EC 2.6.1.11). Catalysed by acetylornithine/N-succinyldiaminopimelate aminotransferase: argD (CDIF630_02252).
Step 5: N-Acetylornithine => L-Ornithine. N-Acetylornithine + H2O <=> Acetate + L-Ornithine (R00669, EC 3.5.1.16). Catalysed by acetylornithine deacetylase: argE (CDIF630_00428). Alternatively: N-Acetylornithine + L-Glutamate <=> L-Ornithine + N-Acetyl-L-glutamate (R02282, EC 2.3.1.35). Catalysed by glutamate N-acetyltransferase / amino-acid N-acetyltransferase: argJ.

## Reaction sequence 2
Step 1: Carbamoyl phosphate + L-Ornithine => L-Citrulline. Carbamoyl phosphate + L-Ornithine <=> Orthophosphate + L-Citrulline (R01398, EC 2.1.3.3). Catalysed by ornithine carbamoyltransferase: argF (CDIF630_02251).
Step 2: L-Citrulline + L-Aspartate => N-(L-Arginino)succinate. ATP + L-Citrulline + L-Aspartate <=> AMP + Diphosphate + N-(L-Arginino)succinate (R01954, EC 6.3.4.5). Catalysed by argininosuccinate synthase: argG (CDIF630_01984).
Step 3: N-(L-Arginino)succinate => L-Arginine + Fumarate. N-(L-Arginino)succinate <=> Fumarate + L-Arginine (R01086, EC 4.3.2.1). Catalysed by argininosuccinate lyase: argH (CDIF630_02747).

## Reaction sequence 3 (genes listed for only part of it)
Step 1: Ammonia => L-Glutamine. ATP + L-Glutamate + Ammonia <=> ADP + Orthophosphate + L-Glutamine (R00253, EC 6.3.1.2). Catalysed by glutamine synthetase: glnA (CDIF630_01499).
Step 2: L-Glutamine => Carbamoyl phosphate. 2 ATP + L-Glutamine + HCO3- + H2O <=> 2 ADP + Orthophosphate + L-Glutamate + Carbamoyl phosphate (R00575, EC 6.3.5.5). Catalysed by carbamoyl-phosphate synthase large subunit: carB1 (CDIF630_03910), carB2 (CDIF630_03912); carbamoyl-phosphate synthase small subunit: carA1 (CDIF630_03911), carA2 (CDIF630_03913).
Step 3: Carbamoyl phosphate => L-Citrulline. Reaction R01398 (argF), as in step 1 of reaction sequence 2.
Step 4: L-Citrulline => N-(L-Arginino)succinate. Reaction R01954 (argG), as in step 2 of reaction sequence 2.
Step 5: N-(L-Arginino)succinate => L-Arginine. Reaction R01086 (argH), as in step 3 of reaction sequence 2.
Step 6: L-Arginine => CO2 + Ammonia. Reaction R13308. No gene is listed for this step.

## Further reactions
N-Acetyl-L-citrulline => L-Citrulline. N-Acetyl-L-citrulline + H2O <=> Acetate + L-Citrulline (R09107, EC 3.5.1.16). Catalysed by acetylornithine deacetylase: argE.
L-Glutamate <=> Ammonia. L-Glutamate + NAD+ + H2O <=> 2-Oxoglutarate + Ammonia + NADH + H+ (R00243, EC 1.4.1.2). Catalysed by glutamate dehydrogenase: gluD (CDIF630_00301).
L-Glutamine => Ammonia. L-Glutamine + H2O <=> L-Glutamate + Ammonia (R00256, EC 3.5.1.2, 6.3.5.5). Catalysed by glutaminase: glsA (CDIF630_00671); carbamoyl-phosphate synthase large subunit: carB1, carB2; carbamoyl-phosphate synthase small subunit: carA1, carA2.
2-Oxoglutarate => L-Glutamate. L-Aspartate + 2-Oxoglutarate <=> Oxaloacetate + L-Glutamate (R00355, EC 2.6.1.1). Catalysed by aspartate aminotransferase: aspC (CDIF630_00203), CDIF630_01495; aspartate aminotransferase: patA (CDIF630_03092).

This pathway is Arginine biosynthesis - Clostridioides difficile 630.
KEGG pathway pdc00220
Class: Metabolism > Amino acid metabolism

## Modules complete in this genome
Ornithine biosynthesis, glutamate => ornithine (M00028)
Arginine biosynthesis, ornithine => arginine (M00844)
